Coenzyme A biosynthesis in Nocardioides szechwanensis

Class: Cofactor biosynthesis. Proteins placed by automatic annotation (unreviewed entries).

Sub-pathway: CoA from (R)-pantothenate
Step 1 of 5: pantothenate kinase (EC 2.7.1.33). Genes: coaX (SAMN05192576_2298, A0A1H0C1U4), coaA (SAMN05192576_3159, A0A1H0FVD7)
  (R)-pantothenate + ATP = (R)-4'-phosphopantothenate + ADP + H(+) [RHEA:16373]
Step 3 of 5: phosphopantothenoylcysteine decarboxylase (EC 4.1.1.36); phosphopantothenate--cysteine ligase (CTP) (EC 6.3.2.5). Genes: coaBC (SAMN05192576_3317, A0A1H0GRZ1)
  N-[(R)-4-phosphopantothenoyl]-L-cysteine + H(+) = (R)-4'-phosphopantetheine + CO2 [RHEA:16793]
  (R)-4'-phosphopantothenate + L-cysteine + CTP = N-[(R)-4-phosphopantothenoyl]-L-cysteine + CMP + diphosphate + H(+) [RHEA:19397]
Step 4 of 5: pantetheine-phosphate adenylyltransferase (EC 2.7.7.3). Genes: coaD (SAMN05192576_0518, A0A1G9UQZ0)
  (R)-4'-phosphopantetheine + ATP + H(+) = 3'-dephospho-CoA + diphosphate [RHEA:19801]
Step 5 of 5: dephospho-CoA kinase (EC 2.7.1.24). Genes: coaE (SAMN05192576_0851, A0A1G9VSR8)
  3'-dephospho-CoA + ATP = ADP + CoA + H(+) [RHEA:18245]
